Organism: Streptococcus thermophilus LMG 18311. Proteins placed by automatic annotation (unreviewed entries).

Sub-pathway: L-threonine from L-aspartate
Step 1 of 5: aspartate kinase (EC 2.7.2.4). Genes: lysC (stu0378, Q5M5S5)
  L-aspartate + ATP = 4-phospho-L-aspartate + ADP [RHEA:23776]
Step 2 of 5: aspartate-semialdehyde dehydrogenase (EC 1.2.1.11). Genes: asd (stu1298, Q5M3S1)
  L-aspartate 4-semialdehyde + phosphate + NADP(+) = 4-phospho-L-aspartate + NADPH + H(+) [RHEA:24284]
Step 3 of 5: homoserine dehydrogenase (EC 1.1.1.3). Genes: hom (stu0469, Q5M5K6)
  L-homoserine + NADP(+) = L-aspartate 4-semialdehyde + NADPH + H(+) [RHEA:15761]

Pathway: L-threonine biosynthesis (amino-acid biosynthesis) in Streptococcus thermophilus LMG 18311.
